Vitamin B6 metabolism - Fusarium verticillioides
KEGG pathway fvr00750
Organism: Fusarium verticillioides (Eukaryotes > Fungi > Ascomycetes > Sordariomycetes)
Genes are placed on KEGG's reference pathway by orthology. The organism may not use every step.
Class: Metabolism > Metabolism of cofactors and vitamins

Reactions
* 2-Oxo-3-hydroxy-4-phosphobutanoate <=> O-Phospho-4-hydroxy-L-threonine. O-Phospho-4-hydroxy-L-threonine + 2-Oxoglutarate <=> 2-Oxo-3-hydroxy-4-phosphobutanoate + L-Glutamate (R05085, EC 2.6.1.52). Catalysed by phosphoserine aminotransferase: FVEG_04880.
* Pyridoxine phosphate => Pyridoxal phosphate. Pyridoxine phosphate + Oxygen <=> Hydrogen peroxide + Pyridoxal phosphate (R00278, EC 1.4.3.5). Catalysed by pyridoxamine 5'-phosphate oxidase: FVEG_04202, FVEG_04227.
* D-Ribose 5-phosphate + D-Glyceraldehyde 3-phosphate + L-Glutamine => Pyridoxal phosphate. D-Ribose 5-phosphate + D-Glyceraldehyde 3-phosphate + L-Glutamine <=> Pyridoxal phosphate + L-Glutamate + 3 H2O + Orthophosphate (R10089, EC 4.3.3.6). Catalysed by pyridoxal 5'-phosphate synthase pdxS subunit: FVEG_06021; pyridoxal 5'-phosphate synthase pdxT subunit: FVEG_06020.
* O-Phospho-4-hydroxy-L-threonine => 4-Hydroxy-L-threonine. O-Phospho-4-hydroxy-L-threonine + H2O <=> 4-Hydroxy-L-threonine + Orthophosphate (R05086, EC 4.2.3.1). Catalysed by threonine synthase: FVEG_05954.
* Pyridoxine <=> Pyridoxal. Pyridoxine + NADP+ <=> Pyridoxal + NADPH + H+ (R01708, EC 1.1.1.65). Catalysed by pyridoxine 4-dehydrogenase: FVEG_00888, FVEG_05117.
* Pyridoxal => Pyridoxal phosphate. ATP + Pyridoxal <=> ADP + Pyridoxal phosphate (R00174, EC 2.7.1.35). Catalysed by pyridoxine kinase: FVEG_01185.
* Pyridoxine <=> Pyridoxal. Pyridoxine + Oxygen <=> Pyridoxal + Hydrogen peroxide (R01711, EC 1.4.3.5). Catalysed by pyridoxamine 5'-phosphate oxidase: FVEG_04202, FVEG_04227.
* Pyridoxine => Pyridoxine phosphate. ATP + Pyridoxine <=> ADP + Pyridoxine phosphate (R01909, EC 2.7.1.35). Catalysed by pyridoxine kinase: FVEG_01185.
* Pyridoxamine phosphate => Pyridoxal phosphate. Pyridoxamine phosphate + H2O + Oxygen <=> Pyridoxal phosphate + Ammonia + Hydrogen peroxide (R00277, EC 1.4.3.5). Catalysed by pyridoxamine 5'-phosphate oxidase: FVEG_04202, FVEG_04227.
* Pyridoxamine <=> Pyridoxal. Pyridoxamine + H2O + Oxygen <=> Pyridoxal + Ammonia + Hydrogen peroxide (R01710, EC 1.4.3.5). Catalysed by pyridoxamine 5'-phosphate oxidase: FVEG_04202, FVEG_04227.
* Pyridoxamine => Pyridoxamine phosphate. ATP + Pyridoxamine <=> ADP + Pyridoxamine phosphate (R02493, EC 2.7.1.35). Catalysed by pyridoxine kinase: FVEG_01185.

Modules complete in this genome
* Pyridoxal phosphate biosynthesis, R5P + glyceraldehyde-3P + glutamine => pyridoxal-P (M00916)
